A KEGG organism pathway
Organism: Aerococcus tenax (Prokaryotes > Bacteria > Bacilli > Aerococcus)
Derived from the reference map by orthology, which does not show that the pathway is active here.

## Reaction sequence 1
(1) L-Aspartate => 4-Phospho-L-aspartate. ATP + L-Aspartate <=> ADP + 4-Phospho-L-aspartate (R00480, EC 2.7.2.4). Catalysed by aspartate kinase: DBT50_003250.
(2) 4-Phospho-L-aspartate => L-Aspartate 4-semialdehyde. L-Aspartate 4-semialdehyde + Orthophosphate + NADP+ <=> 4-Phospho-L-aspartate + NADPH + H+ (R02291, EC 1.2.1.11). Catalysed by aspartate-semialdehyde dehydrogenase: DBT50_008390.
(3) L-Aspartate 4-semialdehyde => (2S,4S)-4-Hydroxy-2,3,4,5-tetrahydrodipicolinate. L-Aspartate 4-semialdehyde + Pyruvate <=> (2S,4S)-4-Hydroxy-2,3,4,5-tetrahydrodipicolinate + H2O (R10147, EC 4.3.3.7). Catalysed by 4-hydroxy-tetrahydrodipicolinate synthase: dapA (DBT50_008085).
(4) (2S,4S)-4-Hydroxy-2,3,4,5-tetrahydrodipicolinate => 2,3,4,5-Tetrahydrodipicolinate. 2,3,4,5-Tetrahydrodipicolinate + NAD+ + H2O <=> (2S,4S)-4-Hydroxy-2,3,4,5-tetrahydrodipicolinate + NADH + H+ (R04198, EC 1.17.1.8). Catalysed by 4-hydroxy-tetrahydrodipicolinate reductase: dapB (DBT50_009520). Alternatively: 2,3,4,5-Tetrahydrodipicolinate + NADP+ + H2O <=> (2S,4S)-4-Hydroxy-2,3,4,5-tetrahydrodipicolinate + NADPH + H+ (R04199, EC 1.17.1.8). Catalysed by 4-hydroxy-tetrahydrodipicolinate reductase: dapB.
(5) 2,3,4,5-Tetrahydrodipicolinate => L-2-Amino-6-oxoheptanedioate. L-2-Amino-6-oxoheptanedioate <=> 2,3,4,5-Tetrahydrodipicolinate + H2O (R04336). Non-enzymatic.
(6) L-2-Amino-6-oxoheptanedioate <=> meso-2,6-Diaminoheptanedioate. meso-2,6-Diaminoheptanedioate + NADP+ + H2O <=> L-2-Amino-6-oxoheptanedioate + Ammonia + NADPH + H+ (R02755, EC 1.4.1.16). Catalysed by diaminopimelate dehydrogenase: DBT50_009870.
(7) meso-2,6-Diaminoheptanedioate => L-Lysine. meso-2,6-Diaminoheptanedioate <=> L-Lysine + CO2 (R00451, EC 4.1.1.20). Catalysed by diaminopimelate decarboxylase: lysA (DBT50_009865).

## Further reactions
* N-Acetyl-L-2-amino-6-oxopimelate => N6-Acetyl-LL-2,6-diaminoheptanedioate. N6-Acetyl-LL-2,6-diaminoheptanedioate + 2-Oxoglutarate <=> N-Acetyl-L-2-amino-6-oxopimelate + L-Glutamate (R04467, EC 2.6.1.-). Catalysed by aminotransferase: DBT50_0000985.
* N-Succinyl-LL-2,6-diaminoheptanedioate => LL-2,6-Diaminoheptanedioate. N-Succinyl-LL-2,6-diaminoheptanedioate + H2O <=> Succinate + LL-2,6-Diaminoheptanedioate (R02734, EC 3.5.1.18). Catalysed by succinyl-diaminopimelate desuccinylase: DBT50_004040, DBT50_008120.
* UDP-N-acetylmuramoyl-L-alanyl-gamma-D-glutamyl-meso-2,6-diaminopimelate => UDP-N-acetylmuramoyl-L-alanyl-D-glutamyl-6-carboxy-L-lysyl-D-alanyl-D-alanine. ATP + UDP-N-acetylmuramoyl-L-alanyl-gamma-D-glutamyl-meso-2,6-diaminopimelate + D-Alanyl-D-alanine <=> ADP + Orthophosphate + UDP-N-acetylmuramoyl-L-alanyl-D-glutamyl-6-carboxy-L-lysyl-D-alanyl-D-alanine (R04617, EC 6.3.2.10). Catalysed by UDP-N-acetylmuramoyl-tripeptide--D-alanyl-D-alanine ligase: murF (DBT50_0000915).
* L-Homoserine <=> L-Aspartate 4-semialdehyde. L-Homoserine + NAD+ <=> L-Aspartate 4-semialdehyde + NADH + H+ (R01773, EC 1.1.1.3). Catalysed by homoserine dehydrogenase: DBT50_009005.
* L-Homoserine <=> L-Aspartate 4-semialdehyde. L-Homoserine + NADP+ <=> L-Aspartate 4-semialdehyde + NADPH + H+ (R01775, EC 1.1.1.3). Catalysed by homoserine dehydrogenase: DBT50_009005.

Name of this pathway: Lysine biosynthesis - Aerococcus tenax
KEGG pathway atj00300
Class: Metabolism > Amino acid metabolism

## Modules complete in this genome
* Lysine biosynthesis, DAP dehydrogenase pathway, aspartate => lysine (M00526)
